One subsystem of EMBL GEMs Pseudorhodobacter psychrotolerans PAMC 27389, a genome-scale metabolic model of Pseudorhodobacter psychrotolerans PAMC 27389: 7 reactions and 7 genes.
The model file names no subsystems; reactions are grouped by the subsystem or pathway that their identifiers have in BiGG, VMH, KEGG or MetaCyc, so a group may be only a fragment of its pathway.

1. 4 hydroxyphenylacetate 3 monooxygenase nadh, EC 1.14.14.9
   H+ + NADH + O2 + 4-Hydroxyphenylacetate => H2O + NAD+ + 3-4-Dihydroxyphenylacetate  (cytosol)
   Genes: WP_054008367.1

2. 3 4 dihydroxyphenylacetate 2 3 dioxygenase, EC 1.13.11.15
   O2 + 3-4-Dihydroxyphenylacetate => H+ + 2-Hydroxy-5-carboxymethylmuconate-Semialdehyde  (cytosol)
   Genes: WP_054008665.1

3. 4 carboxy 2 hydroxymuconate 6 semialdehyde dehydrogenase, EC 1.2.1.60
   H2O + NAD+ + 2-Hydroxy-5-carboxymethylmuconate-Semialdehyde => 2 H+ + NADH + 5-Carboxymethyl-2-hydroxymuconate  (cytosol)
   Genes: WP_054008478.1

4. 5 carboxymethyl 2 hydroxymuconate delta isomerase, EC 5.3.3.10
   5-Carboxymethyl-2-hydroxymuconate => 5-Carboxy-2-oxohept-3-enedioate  (cytosol)
   Genes: WP_054008479.1

5. 5 carboxy 2 oxohept 3 enedioate decarboxylation
   H+ + 5-Carboxy-2-oxohept-3-enedioate => CO2 + 2-Hydroxyhepta-2-4-dienedioate  (cytosol)
   Genes: WP_054008752.1

6. 2hh24dd hydratase
   H2O + 2-Hydroxyhepta-2-4-dienedioate => 4-Hydroxy-2-ketopimelate  (cytosol)
   Genes: WP_054008475.1

7. 4h2kpi Lyase, EC 4.1.2.52
   4-Hydroxy-2-ketopimelate => Pyruvate + Succinic semialdehyde  (cytosol)
   Genes: WP_054008474.1

Subsystem: 4 hydroxyphenylacetate catabolism